Organism: Photorhabdus australis subsp. thailandensis. Proteins placed by automatic annotation (unreviewed entries).

Sub-pathway: D-ribose 5-phosphate from beta-D-ribopyranose
Step 1 of 2: D-ribose pyranase (EC 5.4.99.62). Genes: rbsD (Ppb6_00431, A0A1C0U9D5)
  beta-D-ribopyranose = beta-D-ribofuranose [RHEA:25432]
Step 2 of 2: ribokinase (EC 2.7.1.15). Genes: rbsK (Ppb6_00435, A0A1C0U9G9)
  D-ribose + ATP = D-ribose 5-phosphate + ADP + H(+) [RHEA:13697]

Pathway: D-ribose degradation (carbohydrate metabolism) in Photorhabdus australis subsp. thailandensis.
